Organism: Homo sapiens
Evidence: text mining, prediction, high-throughput screens or automatic expansion of pathway diagrams; not curated as such by hand

Text-mined or predicted regulation:
- CNKSR3 (Connector enhancer of kinase suppressor of ras 3) acts on [this gene product] [REACH; PMID 33304925]
- TBX15 (T-box transcription factor TBX15) induces transcription of [this gene product] [ExTRI; PMID 23224591]
- TP63 (Tumor protein 63) induces transcription of [this gene product] [ExTRI; PMID 18023281]
- Transcription factors without a cited paper, each regulates transcription of [this gene product]: CTCF, E2F1, ETS1, FOS, STAT1, TFAP2C [PAZAR, DoRothEA confidence D]
- Phosphorylation at Thr369 by CNKSR3 [REACH; PMID 33304925]

Target: SENP2
Identifier: Q9HC62
Protein name: Sentrin-specific protease 2